Efferocytosis - Clostridium chauvoei
KEGG pathway cchv04148
Organism: Clostridium chauvoei (Prokaryotes > Bacteria > Clostridia > Clostridium)
The steps and any description are KEGG's general ones. This genome's genes are matched to them by orthology.
Class: Cellular Processes > Transport and catabolism

[Genes]
* BTM20_05600: arginase [K01476; EC 3.5.3.1]
* BTM20_10980: ornithine decarboxylase [K01581; EC 4.1.1.17]
